A KEGG organism pathway
Organism: Candidatus Rhabdochlamydia oedothoracis (Prokaryotes > Bacteria > Chlamydiota > Rhabdochlamydia)
Derived from the reference map by orthology, which does not show that the pathway is active here.

Genes
  RHABOEDO_000609: DNA mismatch repair protein MutS [K03555]
  RHABOEDO_000001: DNA mismatch repair protein MutL [K03572]
  RHABOEDO_000183: ATP-dependent DNA helicase PcrA [K03657; EC 5.6.2.4]
  RHABOEDO_000598: ATP-dependent DNA helicase PcrA [K03657; EC 5.6.2.4]
  RHABOEDO_001036: Exodeoxyribonuclease 7 large subunit [K03601; EC 3.1.11.6]
  RHABOEDO_001035: Exodeoxyribonuclease 7 small subunit [K03602; EC 3.1.11.6]
  RHABOEDO_000365: Single-stranded-DNA-specific exonuclease RecJ [K07462; EC 3.1.-.-]
  RHABOEDO_001253: Single-stranded DNA-binding protein [K03111]
  RHABOEDO_000398: DNA polymerase III subunit alpha [K02337; EC 2.7.7.7]
  RHABOEDO_001135: Beta sliding clamp [K02338; EC 2.7.7.7]
  RHABOEDO_001420: DNA polymerase III [K02343; EC 2.7.7.7]
  RHABOEDO_000925: DNA polymerase III [K02340; EC 2.7.7.7]
  RHABOEDO_001030: DNA polymerase III [K02341; EC 2.7.7.7]
  RHABOEDO_000746: DNA polymerase III PolC-type [K02342; EC 2.7.7.7]
  RHABOEDO_000884: hypothetical protein [K02342; EC 2.7.7.7]
  RHABOEDO_001785: 3'-5' exonuclease DinG [K02342; EC 2.7.7.7]
  RHABOEDO_000678: DNA ligase [K01972; EC 6.5.1.2]

The pathway described above: Mismatch repair - Candidatus Rhabdochlamydia oedothoracis
KEGG pathway rhaw03430
Class: Genetic Information Processing > Replication and repair
